Siroheme biosynthesis in Grosmannia clavigera kw1407

Class: Porphyrin-containing compound metabolism. Proteins placed by automatic annotation (unreviewed entries).

Sub-pathway: sirohydrochlorin from precorrin-2
Step 1 of 1: precorrin-2 dehydrogenase (EC 1.3.1.76). Genes: CMQ_2214 (F0XIV0)
  precorrin-2 + NAD(+) = sirohydrochlorin + NADH + 2 H(+) [RHEA:15613]
